Organism: Pseudonocardia autotrophica. Proteins placed by automatic annotation (unreviewed entries).

Sub-pathway: L-histidine from 5-phospho-alpha-D-ribose 1-diphosphate
Step 1 of 9: ATP phosphoribosyltransferase (EC 2.4.2.17). Genes: hisG (BG845_01991, A0A1Y2N233)
  1-(5-phospho-beta-D-ribosyl)-ATP + diphosphate = 5-phospho-alpha-D-ribose 1-diphosphate + ATP [RHEA:18473]
Step 2 of 9: phosphoribosyl-ATP diphosphatase (EC 3.6.1.31). Genes: hisE (BG845_01990, A0A1Y2N2V7)
  1-(5-phospho-beta-D-ribosyl)-ATP + H2O = 1-(5-phospho-beta-D-ribosyl)-5'-AMP + diphosphate + H(+) [RHEA:22828]
Step 3 of 9: phosphoribosyl-AMP cyclohydrolase (EC 3.5.4.19); phosphoribosyl-ATP diphosphatase (EC 3.6.1.31). Genes: hisI (BG845_02747, A0A1Y2MYQ4)
  1-(5-phospho-beta-D-ribosyl)-5'-AMP + H2O = 1-(5-phospho-beta-D-ribosyl)-5-[(5-phospho-beta-D-ribosylamino)methylideneamino]imidazole-4-carboxamide [RHEA:20049]
  1-(5-phospho-beta-D-ribosyl)-ATP + H2O = 1-(5-phospho-beta-D-ribosyl)-5'-AMP + diphosphate + H(+) [RHEA:22828]
Step 4 of 9: 1-(5-phosphoribosyl)-5-[(5-phosphoribosylamino)methylideneamino]imidazole-4-carboxamide isomerase (EC 5.3.1.16). Genes: priA_1 (BG845_02745, A0A1Y2MYS1)
  1-(5-phospho-beta-D-ribosyl)-5-[(5-phospho-beta-D-ribosylamino)methylideneamino]imidazole-4-carboxamide = 5-[(5-phospho-1-deoxy-D-ribulos-1-ylimino)methylamino]-1-(5-phospho-beta-D-ribosyl)imidazole-4-carboxamide [RHEA:15469]
Step 5 of 9: imidazole glycerol-phosphate synthase (EC 4.3.2.10). Genes: hisF (BG845_02746, A0A1Y2MYT9)
  5-[(5-phospho-1-deoxy-D-ribulos-1-ylimino)methylamino]-1-(5-phospho-beta-D-ribosyl)imidazole-4-carboxamide + L-glutamine = D-erythro-1-(imidazol-4-yl)glycerol 3-phosphate + 5-amino-1-(5-phospho-beta-D-ribosyl)imidazole-4-carboxamide + L-glutamate + H(+) [RHEA:24793]
Step 5 of 9: imidazole glycerol-phosphate synthase (EC 4.3.2.10); glutaminase (EC 3.5.1.2). Genes: hisH (BG845_02744, A0A1Y2MZ54)
  5-[(5-phospho-1-deoxy-D-ribulos-1-ylimino)methylamino]-1-(5-phospho-beta-D-ribosyl)imidazole-4-carboxamide + L-glutamine = D-erythro-1-(imidazol-4-yl)glycerol 3-phosphate + 5-amino-1-(5-phospho-beta-D-ribosyl)imidazole-4-carboxamide + L-glutamate + H(+) [RHEA:24793]
  L-glutamine + H2O = L-glutamate + NH4(+) [RHEA:15889]
Step 6 of 9: imidazoleglycerol-phosphate dehydratase (EC 4.2.1.19). Genes: hisB (BG845_02738, A0A1Y2MYS9)
  D-erythro-1-(imidazol-4-yl)glycerol 3-phosphate = 3-(imidazol-4-yl)-2-oxopropyl phosphate + H2O [RHEA:11040]
Step 7 of 9: histidinol-phosphate transaminase (EC 2.6.1.9). Genes: hisC (BG845_02737, A0A1Y2MYP3)
  L-histidinol phosphate + 2-oxoglutarate = 3-(imidazol-4-yl)-2-oxopropyl phosphate + L-glutamate [RHEA:23744]
Step 9 of 9: histidinol dehydrogenase (EC 1.1.1.23). Genes: hisD (BG845_02736, A0A1Y2MYS4)
  L-histidinol + 2 NAD(+) + H2O = L-histidine + 2 NADH + 3 H(+) [RHEA:20641]

Pathway: L-histidine biosynthesis (amino-acid biosynthesis) in Pseudonocardia autotrophica.
